A KEGG organism pathway
Organism: Ekhidna algicida (Prokaryotes > Bacteria > Bacteroidota > Ekhidna)
Derived from the reference map by orthology, which does not show that the pathway is active here.
Only part of this genome's gene assignments is listed here.

[Reactions]
* UDP-glucose <=> UDP-alpha-D-galactose (R00291, EC 5.1.3.2). Catalysed by UDP-glucose 4-epimerase: galE (ACL8WY_11595).

The pathway described above: Amino sugar and nucleotide sugar metabolism - Ekhidna algicida
KEGG pathway ealg00520
Class: Metabolism > Glycan biosynthesis and metabolism
